Urea degradation in Paxillus rubicundulus Ve08.2h10

Class: Nitrogen metabolism. Proteins placed by automatic annotation (unreviewed entries).

Sub-pathway: CO(2) and NH(3) from urea (urease route)
Step 1 of 1: urease (EC 3.5.1.5). Genes: PAXRUDRAFT_830200 (A0A0D0D600)
  urea + 2 H2O + H(+) = hydrogencarbonate + 2 NH4(+) [RHEA:20557]
